Organism: Ictidomys tridecemlineatus
Source: Rat Genome Database Pathway Ontology annotations
Evidence codes: ISO sequence orthology

Genes annotated directly (20):
- Espn (espin): ISO PMID:19804752
- Ush1g (USH1 protein network component sans): ISO PMID:22177415
- Pcdh15 (protocadherin related 15): ISO PMID:19804752
- Slc17a8 (solute carrier family 17 member 8): ISO PMID:22715884
- Whrn (whirlin): ISO PMID:19804752
- Myo15a (myosin XVA): ISO PMID:19804752
- Adgrv1 (adhesion G protein-coupled receptor V1): ISO PMID:20624897
- Ptprq (protein tyrosine phosphatase receptor type Q): ISO PMID:20624897
- Myo1c (myosin IC): ISO PMID:19804752
- Pls3 (plastin 3): ISO PMID:20624897
- Pls1 (plastin 1): ISO PMID:20624897
- Ush1c (USH1 protein network component harmonin): ISO PMID:19804752
- Otof (otoferlin): ISO PMID:22715884
- Ush2a (usherin): ISO PMID:20624897
- Myo6 (myosin VI): ISO PMID:20624897
- Actg1 (actin gamma 1): ISO PMID:20624897
- Actb (actin beta): ISO PMID:20624897
- Cdh23 (cadherin related 23): ISO PMID:19804752
- Myo7a (myosin VIIA): ISO PMID:19804752
- Myo3a (myosin IIIA): ISO PMID:19804752

Pathway: auditory mechanotransduction pathway
The auditory mechanotransduction pathway converts mechanical stimuli into electrical signaling that are processed by the brain and account for the perception of sound, gravity and movement. The inner ear contains the cochlea and the vestibule responsible for sound and movement mechanotransduction, respectively. The auditory mechanotransduction primarily depicts the sound generated responses by the hair cells in the organ of Corti.
Identifier: PW:0001503
Parent terms: is a mechanotransduction pathway; is a sensory system signaling pathway
